One subsystem of EMBL GEMs Actinoplanes regularis DSM 43151, a genome-scale metabolic model of Actinoplanes regularis DSM 43151: 4 reactions and 5 genes.
The model file names no subsystems; reactions are grouped by the subsystem or pathway that their identifiers have in BiGG, VMH, KEGG or MetaCyc, so a group may be only a fragment of its pathway.

1. 2-oxoglutarate synthase (rev), EC 1.2.7.3
   2-Oxoglutarate + CoA + H+ + Oxidized ferredoxin → CO2 + Succinyl-CoA + Reduced ferredoxin  (cytosol)

2. Pyruvate carboxylase, EC 6.4.1.1
   ATP + Bicarbonate + Pyruvate → ADP + H+ + Oxaloacetate + Phosphate  (cytosol)
   Genes: WP_089291124.1 or WP_089299080.1

3. Pyruvate dehydrogenase (dihydrolipoamide dehydrogenase) reversible, EC 1.8.1.4
   NAD+ + Dihydrolipoamide → H+ + NADH + Lipoamide  (cytosol)
   Genes: WP_089292424.1 or (WP_089291622.1 and WP_089298025.1)

4. Oxoglutarate dehydrogenase (lipoamide), EC 1.2.4.2
   2-Oxoglutarate + H+ + Lipoamide ⇌ CO2 + S Succinyldihydrolipoamide  (cytosol)

Subsystem: TCA cycle